Gut microbiome atlas model msp_0240: Sphingolipid metabolism
Organism: unclassified Oscillospiraceae (metagenomic species pangenome msp_0240)
5 reactions.
The model file names no subsystems; reactions are grouped by the subsystem or pathway that their identifiers have in BiGG, VMH, KEGG or MetaCyc, so a group may be only a fragment of its pathway.

- H2O + LacCer → beta D-Galactose + Glucocerebroside in the cytosol. beta-D-Galactosyl-1,4-beta-D-glucosylceramide galactohydrolase (EC 3.2.1.23), no gene assigned.
- H2O + Glucocerebroside → D-Glucose + Ceramide in the cytosol. D-Glucosyl-N-acylsphingosine glucohydrolase (EC 3.2.1.45), no gene assigned.
- H2O + Sulfatide → Sulfate + H+ + Cerebroside in the cytosol. Sulfatide sulfohydrolase (EC 3.1.6.1, 3.1.6.8), no gene assigned.
- H2O + LacCer → Galactose + Glucocerebroside in the cytosol. beta-D-Galactosyl-1,4-beta-D-glucosylceramide galactohydrolase (EC 3.2.1.23), no gene assigned.
- H2O + Digalactosylceramide → Galactose + Cerebroside in the cytosol. Digalactosylceramide galactohydrolase (EC 3.2.1.22), no gene assigned.